Menaquinone biosynthesis in Falsihalocynthiibacter arcticus PAMC 20958

Genome GCF_000812665.2 (Alphaproteobacteria); 4 of 12 orthologous groups present.

- MenH, 2-succinyl-6-hydroxy-2,4-cyclohexadiene-1-carboxylate synthase (COG0596; EC 4.2.99.20): RC74_RS00490 (WP_039000957.1, 252 aa), RC74_RS02200 (WP_039002713.1, 251 aa), RC74_RS02890 (WP_039000739.1, 274 aa), RC74_RS02900 (WP_039000735.1, 269 aa), RC74_RS04620 (WP_039002414.1, 308 aa), RC74_RS05605 (WP_218918114.1, 225 aa), RC74_RS06050 (WP_039002832.1, 329 aa), RC74_RS13770 (WP_052274611.1, 263 aa), RC74_RS18965 (WP_156477523.1, 430 aa)
- MenE/FadK, O-succinylbenzoic acid-CoA ligase (COG0318; EC 6.2.1.26): RC74_RS02050 (WP_039002743.1, 633 aa), RC74_RS07780 (WP_039003780.1, 542 aa), RC74_RS11290 (WP_039001735.1, 508 aa), RC74_RS12065 (WP_082802276.1, 454 aa), RC74_RS12650 (WP_039003930.1, 475 aa), RC74_RS16400 (WP_039003664.1, 935 aa)
- FadM, 1,4-dihydroxy-2-naphthoyl-CoA hydrolase (COG0824; EC 3.1.2.28): RC74_RS02660 (WP_039001505.1, 130 aa), RC74_RS16260 (WP_082802335.1, 515 aa)
- MtnN, Futalosine hydrolase (COG0775; EC 3.2.2.26): RC74_RS07245 (WP_039003237.1, 494 aa)
Not found in this genome: MenF (COG1169), MenD (COG1165), MenC (COG1441), MenB (COG0447), MenA (COG1575), MqnA (COG1427), Add (COG1816), MqnD (COG2107)
